One subsystem of Gut microbiome atlas model msp_0160, a genome-scale metabolic model of [Faecalitalea] sp. UBA637 (metagenomic species pangenome msp_0160): 3 reactions.
The model file names no subsystems; reactions are grouped by the subsystem or pathway that their identifiers have in BiGG, VMH, KEGG or MetaCyc, so a group may be only a fragment of its pathway.

1. Ammonia:(acceptor) oxidoreductase, EC 1.7.1.10, 1.7.99.1
   NADH + 2 H+ + Hydroxylamine -> H2O + NAD + NH3  (cytosol)

2. Nitrile aminohydrolase, EC 3.5.5.1, 3.5.5.2, 3.5.5.5, 3.5.5.7
   2 H2O + R-CN <-> NH3 + Carboxylic acid  (cytosol)

3. ATP:carbamate phosphotransferase, EC 2.7.2.2
   ADP + Carbamoylphosphate -> ATP + H+ + Carbamate  (cytosol)

Subsystem: Nitrogen metabolism